Molybdopterin biosynthesis in Pandoraea nosoerga

Class: Cofactor biosynthesis. Proteins placed by automatic annotation (unreviewed entries).

Member: molybdopterin synthase (EC 2.8.1.12). Genes: PNO31109_02585 (A0A5E4VDG5)
  2 [molybdopterin-synthase sulfur-carrier protein]-C-terminal-Gly-aminoethanethioate + cyclic pyranopterin phosphate + H2O = molybdopterin + 2 [molybdopterin-synthase sulfur-carrier protein]-C-terminal Gly-Gly + 2 H(+) [RHEA:26333]
Member: molybdopterin adenylyltransferase (EC 2.7.7.75). Genes: PNO31109_01455 (A0A5E4TJM3)
  molybdopterin + ATP + H(+) = adenylyl-molybdopterin + diphosphate [RHEA:31331]
Member: molybdopterin molybdotransferase (EC 2.10.1.1). Genes: moeA_2 (PNO31109_01048, A0A5E4SYM8), PNO31109_02587 (A0A5E4VEK9)
  adenylyl-molybdopterin + molybdate = Mo-molybdopterin + AMP + H(+) [RHEA:35047]
Member: GTP 3',8-cyclase (EC 4.1.99.22). Genes: moaA (PNO31109_01045, A0A5E4T0I8)
  GTP + AH2 + S-adenosyl-L-methionine = (8S)-3',8-cyclo-7,8-dihydroguanosine 5'-triphosphate + 5'-deoxyadenosine + L-methionine + A + H(+) [RHEA:49576]
Member: cyclic pyranopterin monophosphate synthase (EC 4.6.1.17). Genes: moaC (PNO31109_03832, A0A5E4XEZ3)
  (8S)-3',8-cyclo-7,8-dihydroguanosine 5'-triphosphate = cyclic pyranopterin phosphate + diphosphate [RHEA:49580]
